EMBL GEMs Silvibacterium bohemicum S15: genome-scale metabolic model of Silvibacterium bohemicum S15
Built automatically with CarveMe from the RefSeq genome (Machado et al. 2018, PMID 30192979).

The model has 1668 reactions, 1209 metabolites and 810 genes. Metabolites by compartment: cytosol 858, periplasm 193, extracellular space 158.
The model file names no subsystems; reactions are grouped by the subsystem or pathway that their identifiers have in BiGG, VMH, KEGG or MetaCyc, so a group may be only a fragment of its pathway.

Subsystems (reactions, genes):
- Exchange and demand reactions: 162, 0
- Glycerophospholipid metabolism: 128, 20
- Transport, Inner Membrane: 114, 56
- Cell Envelope Biosynthesis: 114, 46
- Cofactor and Prosthetic Group Biosynthesis: 98, 91
- Nucleotide Salvage Pathway: 89, 56
- Alternate Carbon Metabolism: 88, 88
- Transport, Outer Membrane Porin: 73, 4
- Transport: 60, 35
- Lipopolysaccharide Biosynthesis / Recycling: 50, 26
- Membrane Lipid Metabolism: 48, 23
- Inorganic Ion Transport and Metabolism: 38, 22
- Transport, extracellular: 36, 19
- Murein Recycling: 30, 16
- Arginine and proline metabolism: 30, 29
- Purine and Pyrimidine Biosynthesis: 22, 20
- Valine, leucine, and isoleucine metabolism: 18, 18
- Methionine Metabolism: 18, 14
- Tyrosine, Tryptophan, and Phenylalanine Metabolism: 18, 27
- Glycolysis / Gluconeogenesis: 17, 34
- Reactions with no subsystem: 17, 15
- Histidine metabolism: 16, 17
- Transport, Outer Membrane: 15, 3
- Cysteine Metabolism: 14, 19
- Nitrogen metabolism: 13, 10
- Amino acids and related molecules: 12, 9
- Threonine and Lysine Metabolism: 12, 17
- Vitamins and Cofactor Biosynthesis: 12, 10
- Glycine and Serine Metabolism: 11, 14
- Pentose phosphate pathway: 11, 16
- Murein Biosynthesis: 11, 5
- Carbohydrates and related molecules: 10, 7
- Membrane Metabolism: 10, 1
- Folate Metabolism: 10, 12
- Oxidative Phosphorylation: 10, 16
- Citric Acid Cycle: 9, 9
- Alanine and Aspartate Metabolism: 9, 12
- 4 hydroxyphenylacetate catabolism: 8, 4
- Lipids: 6, 4
- Pyruvate metabolism: 6, 6
- Lysine metabolism: 6, 6
- Fatty Acid Metabolism: 6, 1
- Xylan Metabolism: 6, 5
- Tyrosine metabolism: 5, 4
- Aromatic Compounds Degradation, B Ketoadipate pathway: 5, 4
- Methylglyoxal Metabolism: 5, 7
- Pyrimidine metabolism: 5, 4
- Valine, leucine and isoleucine degradation: 5, 3
- Central Metabolism: 5, 10
- Glucan Metabolism: 5, 4
- Anaplerotic Reactions: 5, 6
- Galactose metabolism: 4, 3
- Butanoate metabolism: 4, 4
- Lysine biosynthesis: 4, 3
- Nucleotides and nucleic acids: 4, 6
- Energy Metabolism: 4, 4
- Glutamate metabolism: 4, 5
- NAD Metabolism: 4, 2
- Aromatic Acid Breakdown: 3, 3
- TCA cycle: 3, 5
- Amino Acid Metabolism: 3, 4
- Sulfur metabolism: 3, 2
- Other Amino Acid Metabolism: 3, 2
- Putative Transporters: 3, 1
- Pyrimidine catabolism: 3, 2
- Membrane bioenergetics: 3, 1
- Glyoxylate and dicarboxylate metabolism: 3, 3
- Glycine, serine, alanine, and threonine metabolism: 3, 3
- Fructose and mannose metabolism: 3, 4
- Mannan Metabolism: 3, 1
- Fatty Acid Degradation: 2, 2
- Propanoate metabolism: 2, 1
- Nucleotide Metabolism: 2, 2
- Nucleotides: 2, 3
- Glycerolipid metabolism: 2, 4
- Redox Metabolism: 2, 3
- Glycine, serine and threonine metabolism: 2, 6
- Starch and sucrose metabolism: 2, 4
- Aromatic Compound degradation: 2, 1
- Secondary transporters: 2, 0
- Phosphate and sulfur: 2, 0
- Glyoxylate Metabolism: 2, 1
- Glutathione metabolism: 2, 2
- Laminarine Metabolism: 2, 3
- Sugar Metabolism: 2, 1
- Biomass and maintenance functions: 2, 2
- Gluconeogenesis: 2, 3
- Respiration: 2, 2
- Benzoate degradation: 1, 1
- Pentose and glucuronate interconversions: 1, 1
- Carbohydrate Metabolism: 1, 1
- Vitamins & Cofactor Biosynthesis: 1, 2
- Thiamine metabolism: 1, 1
- Coenzymes and prosthetic groups: 1, 1
- ARG transport: 1, 1
- Alternate Carbon and Nitrogen source, Amines and Polyamines Metabolism: 1, 2
- Purine metabolism: 1, 1
- Tetrahydrobiopterin: 1, 1
- Cellulose Metabolism: 1, 1
- Fatty acid activation: 1, 1
- Fatty acid synthesis: 1, 0
- Methane metabolism: 1, 2
- Iron uptake and metabolism: 1, 0
- One carbon pool by folate: 1, 2
- Calvin cycle/Pentose phosphate pathway: 1, 1
- Citrate cycle (TCA cycle): 1, 1
- Polyprenyl Metabolism: 1, 1
- Terpenoid backbone biosynthesis: 1, 1
- Inositol phosphate metabolism: 1, 1
- 1 2 Propanediol Catabolism: 1, 1
- Inositol Metabolism: 1, 1
- Nicotinate and nicotinamide metabolism: 1, 1
- Other: 1, 0
- Nitrite metabolism: 1, 1
- Photorespiration/Glyoxylate Degredation: 1, 2
- Folate biosynthesis: 1, 0
- Homogentisate Pathway: 1, 1
- ATP-driven transport: 1, 0
- Raffinose Metabolism: 1, 1
- Alternate Carbon source: 1, 1
- Glycogen and sucrose metabolism: 1, 1
- Alanine, aspartate and glutamate metabolism: 1, 1
- Lipopolysaccharide biosynthesis: 1, 1
- Cofactor and Prosthetic Group Metabolism: 1, 4
- Tryptophan metabolism: 1, 3

Biomass reaction Biomass reaction: 0.000215957 10-Formyltetrahydrofolate + 0.497466 L-Alanine + 0.000215957 S-Adenosyl-L-methionine + 0.286451 L-Arginine + 0.233442 L-Asparagine + 0.233442 L-Aspartate + 52.4155 ATP + 0.00504062 Calcium + 0.00504062 Chloride + 0.000557809 Coenzyme A + 9.68419e-05 Co2+ + 0.129292 CTP + 0.000686609 Cu2+ + 0.0886878 L-Cysteine + 0.0253397 DATP + 0.0261638 DCTP + 0.0261638 DGTP + 0.0253397 DTTP + 0.000215957 Flavin adenine dinucleotide oxidized + 0.00650293 Fe2+ + 0.00756142 Fe3+ + 0.254849 L-Glutamine + 0.254849 L-Glutamate + 0.59329 Glycine + 0.208303 GTP + 47.0666 H2O + 0.0917461 L-Histidine + 0.281354 L-Isoleucine + 0.189029 Potassium + 0.436303 L-Leucine + 0.332324 L-Lysine + 0.148832 L-Methionine + 0.00840103 Magnesium + 0.000215957 5,10-Methylenetetrahydrofolate + 0.000669178 Mn2+ + 9.68419e-05 Menaquinol 8 + 0.00177318 Nicotinamide adenine dinucleotide + 0.000432883 Nicotinamide adenine dinucleotide phosphate + 0.179414 L-Phenylalanine + 0.214074 L-Proline + 0.000215957 Pyridoxal 5'-phosphate + 0.000215957 Riboflavin + 0.208977 L-Serine + 0.004201 Sulfate + 0.000215957 5,6,7,8-Tetrahydrofolate + 0.000215957 Thiamine diphosphate + 0.245675 L-Threonine + 0.0550478 L-Tryptophan + 0.133541 L-Tyrosine + 0.0968419 Undecaprenyl-diphospho-N-acetylmuramoyl-(N-acetylglucosamine)-L-ala-D-glu-meso-2,6-diaminopimeloyl-D-ala-D-ala + 0.139553 UTP + 0.409798 L-Valine + 0.000330231 Zinc => 52.2462 ADP + 52.2462 H+ + 52.242 Phosphate + 0.749462 Diphosphate